Gut microbiome atlas model msp_0536: Riboflavin metabolism
Organism: unclassified Clostridiales 5 (metagenomic species pangenome msp_0536)
10 reactions.
The model file names no subsystems; reactions are grouped by the subsystem or pathway that their identifiers have in BiGG, VMH, KEGG or MetaCyc, so a group may be only a fragment of its pathway.

- 3 H2O + GTP → PPi + Formate + H+ + 2,5-Diamino-6-(5'-phosphoribosylamino)-4-pyrimidineone in the cytosol. GTP 7,8-8,9-dihydrolase (pyrophosphate-forming) (EC 3.5.4.25), no gene assigned.
- H2O + H+ + 2,5-Diamino-6-(5'-phosphoribosylamino)-4-pyrimidineone → NH3 + 5-Amino-6--5-phosphoribosylaminouracil in the cytosol. 2,5-Diamino-6-hydroxy-4-(5-phosphoribosylamino)-pyrimidine (EC 3.5.4.26), no gene assigned.
- NADPH + H+ + 5-Amino-6--5-phosphoribosylaminouracil → NADP + 5-Amino-6--5-phosphoribitylaminouracil in the cytosol. 5-amino-6-(5-phosphoribitylamino)uracil:NADP+ 1'-oxidoreductase (EC 1.1.1.193), no gene assigned.
- H2O + 5-Amino-6--5-phosphoribitylaminouracil → Phosphate + H+ + 4--1-D-Ribitylamino-5-aminouracil in the cytosol. pyrimidine phosphatase (EC 3.1.3.-), no gene assigned.
- 4--1-D-Ribitylamino-5-aminouracil + 3-4-dihydroxy-2-butanone4-phosphate ⇌ 2 H2O + Phosphate + H+ + 6-7-Dimethyl-8--1-D-ribityllumazine in the cytosol. 6,7-Dimethyl-8-(1-D-ribityl)lumazine:6,7-dimethyl-8-(1-D-ribityl) (EC 2.5.1.9), no gene assigned.
- 2 6-7-Dimethyl-8--1-D-ribityllumazine → Riboflavin + 4--1-D-Ribitylamino-5-aminouracil in the cytosol. 6,7-Dimethyl-8-(1-D-ribityl)lumazine:6,7-dimethyl-8-(1-D-ribityl) (EC 2.5.1.9), no gene assigned.
- ATP + Riboflavin → ADP + FMN in the cytosol. ATP:riboflavin 5'-phosphotransferase (EC 2.7.1.26), no gene assigned.
- ATP + FMN → PPi + FAD in the cytosol. ATP:FMN adenylyltransferase (EC 2.7.7.2), no gene assigned.
- H2O + FMN → Phosphate + H+ + Riboflavin in the cytosol. Riboflavin-5-phosphate phosphohydrolase (acid optimum) (EC 3.1.3.2), no gene assigned.
- D-Ribulose5-phosphate → Formate + H+ + 3-4-dihydroxy-2-butanone4-phosphate in the cytosol. 3,4-Dihydroxy-2-butanone 4-phosphate synthase (EC 4.1.99.12), no gene assigned.